Murein Biosynthesis in Hymenobacter coccineus CCM 8649
Subsystem of EMBL GEMs Hymenobacter coccineus CCM 8649, a genome-scale metabolic model of Hymenobacter coccineus CCM 8649. It holds 12 reactions and 9 genes.
The model file names no subsystems; reactions are grouped by the subsystem or pathway that their identifiers have in BiGG, VMH, KEGG or MetaCyc, so a group may be only a fragment of its pathway.

1. N-Acetylneuraminate pyruvate-lyase (ACNPLYS), EC 2.5.1.56
   N-Acetyl-D-mannosamine + H2O + Phosphoenolpyruvate => N-Acetylneuraminate + Phosphate  (cytosol)
   Genes: WP_070739978.1

2. Murein D,D-carboxypeptidase (murein5p3p) (periplasm) (MDDCP5pp), EC 3.4.16.4
   H2O + Two linked disacharide pentapeptide and tripeptide murein units (uncrosslinked, middle of chain) => D-Alanine + Two linked disacharide tetrapeptide and tripeptide murein units (uncrosslinked, middle of chain)  (periplasm)
   Genes: WP_094123187.1

3. Murein polymerizing transglycosylase (MPTG)
   2 Undecaprenyl-diphospho-N-acetylmuramoyl-(N-acetylglucosamine)-L-ala-D-glu-meso-2,6-diaminopimeloyl-D-ala-D-ala [cytosol] => 2 H+ [cytosol] + 2 Undecaprenyl diphosphate [cytosol] + Two linked disacharide pentapeptide murein units (uncrosslinked, middle of chain) [periplasm]
   Genes: WP_070739358.1 or WP_070747361.1 or WP_083325827.1 or WP_083326452.1 or WP_094123180.1

4. Murein crosslinking transpeptidase 1A:(A2pm->D-ala) (periplasm) (MCTP1App)
   Two linked disacharide pentapeptide murein units (uncrosslinked, middle of chain) => D-Alanine + Two disacharide linked murein units, pentapeptide crosslinked tetrapeptide (A2pm->D-ala) (middle of chain)  (periplasm)
   Genes: WP_070741724.1 or WP_070747361.1 or WP_083325827.1 or WP_083326452.1

5. Murein D,D-carboxypeptidase (murein5px4p) (periplasm) (MDDCP1pp), EC 3.4.16.4
   H2O + Two disacharide linked murein units, pentapeptide crosslinked tetrapeptide (A2pm->D-ala) (middle of chain) => D-Alanine + Two disacharide linked murein units, tetrapeptide corsslinked tetrapeptide (A2pm->D-ala) (middle of chain)  (periplasm)
   Genes: WP_094123187.1

6. Murein crosslinking transpeptidase 1B:(A2pm->A2pm) (periplasm) (MCTP1Bpp)
   Two linked disacharide pentapeptide murein units (uncrosslinked, middle of chain) => D-Alanyl-D-alanine + Two disacharide linked murein units, pentapeptide corsslinked tripeptide (A2pm->A2pm) (middle of chain)  (periplasm)
   Genes: WP_070741724.1 or WP_070747361.1 or WP_083325827.1 or WP_083326452.1

7. Murein L,D-carboxypeptidase (murein5px3p) (periplasm) (MLDCP3App), EC 3.4.17.13
   H2O + Two disacharide linked murein units, pentapeptide corsslinked tripeptide (A2pm->A2pm) (middle of chain) => D-Alanyl-D-alanine + Two disacharide linked murein units, tripeptide crosslinked tripeptide (A2pm->A2pm) (middle of chain)  (periplasm)

8. Murein D,D-carboxypeptidase (murein5p5p) (periplasm) (MDDCP3pp), EC 3.4.16.4
   H2O + Two linked disacharide pentapeptide murein units (uncrosslinked, middle of chain) => D-Alanine + Two linked disacharide pentapeptide and tetrapeptide murein units (uncrosslinked, middle of chain)  (periplasm)
   Genes: WP_094123187.1

9. Murein D,D-carboxypeptidase (murein5p4p) (periplasm) (MDDCP4pp), EC 3.4.16.4
   H2O + Two linked disacharide pentapeptide and tetrapeptide murein units (uncrosslinked, middle of chain) => D-Alanine + Two linked disacharide tetrapeptide murein units (uncrosslinked, middle of chain)  (periplasm)
   Genes: WP_094123187.1

10. Murein polymerizing transglycosylase 2 (three linked units) (MPTG2)
   Undecaprenyl-diphospho-N-acetylmuramoyl-(N-acetylglucosamine)-L-ala-D-glu-meso-2,6-diaminopimeloyl-D-ala-D-ala [cytosol] + Two linked disacharide pentapeptide murein units (uncrosslinked, middle of chain) [periplasm] => H+ [cytosol] + Undecaprenyl diphosphate [cytosol] + Three linked disacharide pentapeptide murein units (uncrosslinked, middle of chain) [periplasm]
   Genes: WP_070739358.1 or WP_070746540.1 or WP_070747361.1 or WP_083325827.1 or WP_083326452.1

11. Murein crosslinking transpeptidase 1A:(A2pm->D-ala) (periplasm) (MCTP2App)
   Three linked disacharide pentapeptide murein units (uncrosslinked, middle of chain) => 2 D-Alanine + Three disacharide linked murein units (pentapeptide crosslinked tetrapeptide (A2pm->D-ala) tetrapeptide corsslinked tetrapeptide (A2pm->D-ala)) (middle of chain)  (periplasm)
   Genes: WP_070741724.1 or WP_070747361.1 or WP_083325827.1 or WP_083326452.1

12. Murein D,D-carboxypeptidase (murein5px4px4p) (periplasm) (MDDCP2pp), EC 3.4.16.4
   H2O + Three disacharide linked murein units (pentapeptide crosslinked tetrapeptide (A2pm->D-ala) tetrapeptide corsslinked tetrapeptide (A2pm->D-ala)) (middle of chain) => D-Alanine + Three disacharide linked murein units (tetrapeptide crosslinked tetrapeptide (A2pm->D-ala) & tetrapeptide corsslinked tetrapeptide (A2pm->D-ala)) (middle of chain)  (periplasm)
   Genes: WP_094123187.1

Genes: WP_070739978.1, WP_070741724.1, WP_070747361.1, WP_083325827.1, WP_083326452.1, WP_094123187.1, WP_070739358.1, WP_094123180.1, WP_070746540.1